Organism: Mesobacillus boroniphilus JCM 21738. Proteins placed by automatic annotation (unreviewed entries).

Member: tRNA (guanine(46)-N(7))-methyltransferase (EC 2.1.1.33). Genes: trmB (JCM21738_2264, W4RMD1)
  guanosine(46) in tRNA + S-adenosyl-L-methionine = N(7)-methylguanosine(46) in tRNA + S-adenosyl-L-homocysteine [RHEA:42708]

Pathway: N(7)-methylguanine-tRNA biosynthesis (trna modification) in Mesobacillus boroniphilus JCM 21738.
